Organism: Sorghum bicolor
Source: MapMan bin assignment (PLAZA 5.0)

Genes assigned to this bin (1):
- LOC110436795 (DNA-binding protein REB1)

MapMan bin: RNA biosynthesis > RNA polymerase I-dependent transcription > transcription termination factor (TTF1)
Identifier: 15.2.6
Parent bin: RNA biosynthesis > RNA polymerase I-dependent transcription
